Protein biosynthesis > organelle machinery > plastidial ribosome > large ribosomal subunit proteome > component psRPL3
Brachypodium distachyon, MapMan bin assignment (PLAZA 5.0)

Identifier: 17.7.2.1.3
Parent bin: Protein biosynthesis > organelle machinery > plastidial ribosome > large ribosomal subunit proteome

Genes assigned to this bin (1):
- LOC100835651 (50S ribosomal protein L3, chloroplastic)
